MapMan bin: Solute transport > carrier-mediated transport > ZIP family > metal cation transporter (IAR)
Species: Cucumis sativus
Database: MapMan bin assignment (MapMan store resource 536)
Identifier: 24.2.11.3
Parent bin: Solute transport > carrier-mediated transport > ZIP family

Genes assigned to this bin (1):
- csav3_5g012960
